Protein lipoylation via exogenous pathway in Aspergillus welwitschiae

Class: Protein modification. Proteins placed by automatic annotation (unreviewed entries).

Other members. Genes: BDQ94DRAFT_180092 (A0A3F3Q023)
